Organism: Leptotrichia buccalis C-1013-b DSM 1135, genome GCF_000023905.1 (Fusobacteriota); 6 of 18 orthologous groups of one pathway present.

- VirB4, Type IV secretion system ATPase VirB4 (COG3451): LEBU_RS04835 (WP_015769215.1, 827 aa)
- VirB9, Type IV secretion/DNA transfer system protein VirB9/TraO/TrbG/CagX (COG3504): LEBU_RS04870 (WP_015769222.1, 274 aa)
- VirB10, Type IV secretion/DNA transfer system protein VirB10/TraF (COG2948): LEBU_RS11590 (WP_015769221.1, 449 aa)
- VirD4, Type IV secretion/DNA transfer system ATPase VirD4/TraG/TraD (COG3505): LEBU_RS04860 (WP_015769220.1, 676 aa)
- TraF, Type IV secretion/DNA transfer system protease TraF (COG4959): LEBU_RS04785 (WP_015769204.1, 163 aa)
- TrbF, Type IV secretion/DNA transfer system protein TrbF, VirB8/TrbF family (COG3701): LEBU_RS04875 (WP_015769223.1, 125 aa)
Not found in this genome: VirB1 (COG6031), VirB2 (COG3838), VirB3 (COG3702), VirB5 (COG6032), VirB6 (COG3704), VirB7 (COG6033), VirB8 (COG3736), VirB11 (COG0630), VirD2 (COG3843), VirJ (COG3946), TrbD (COG5268), TrbL (COG3846)

Pathway or system: Type IV secretion system.
